Nitrogen metabolism in Brachypodium distachyon
Subsystem of Path2Models BMID000000141856, a genome-scale metabolic model of Brachypodium distachyon. It holds 10 reactions and 18 genes.
The model assigns no subsystems; reactions are grouped by the KEGG pathway of their KEGG reaction, so a group may be only a fragment of its pathway. Arrows are two-way because the pipeline did not curate directions.

reaction | equation | compartment | EC | gene rule | PMID
L-Glutamate:ammonia ligase (ADP-forming) | H(+) + L-glutamine zwitterion + ADP + phosphate ⇌ NH4(+) + ATP + L-glutamate | intracellular | 6.3.1.2 | LOC100824429 or LOC100837122 or LOC100842712 or LOC100845598 | -
L-Glutamate:NADP+ oxidoreductase (transaminating) | H(+) + 2-oxoglutarate + L-glutamine zwitterion + NADPH ⇌ NADP(+) + 2 L-glutamate | intracellular | 1.4.1.13 | LOC100832857 or LOC100828452 or LOC100831066 or LOC100831644 or LOC100833076 | -
L-glutamate:NAD+ oxidoreductase (transaminating) | H(+) + NADH(2-) + 2-oxoglutarate + L-glutamine zwitterion ⇌ NAD(+) + 2 L-glutamate | intracellular | 1.4.1.14 | LOC100832857 or LOC100828452 or LOC100831066 or LOC100831644 or LOC100833076 | -
L-glutamate:NAD+ oxidoreductase (deaminating) | H2O + NAD(+) + L-glutamate ⇌ H(+) + NADH(2-) + NH4(+) + 2-oxoglutarate | intracellular | 1.4.1.2, 1.4.1.3, 1.4.1.4 | LOC100828452 or LOC100831066 or LOC100833076 or LOC100831644 or LOC100832857 | -
L-Glutamate:NADP+ oxidoreductase (deaminating) | H2O + NADP(+) + L-glutamate ⇌ H(+) + NH4(+) + 2-oxoglutarate + NADPH | intracellular | 1.4.1.13, 1.4.1.2, 1.4.1.3, 1.4.1.4 | LOC100828452 or LOC100831066 or LOC100833076 or LOC100831644 or LOC100832857 | -
L-glutamate:ferredoxin oxidoreductase (transaminating) | 2 H(+) + 2 reduced ferredoxin + 2-oxoglutarate + L-glutamine zwitterion ⇌ 2 oxidized ferredoxin + 2 L-glutamate | intracellular | 1.4.7.1 | LOC100827937 | -
Ammonia:ferredoxin oxidoreductase | 7 H(+) + nitrite + 6 reduced ferredoxin ⇌ NH4(+) + 6 oxidized ferredoxin + 2 H2O | intracellular | 1.7.7.1 | LOC100834109 | -
Formamide amidohydrolase | formamide + H2O ⇌ NH4(+) + formate | intracellular | 3.5.1.49 | LOC100833888 | -
carbonate hydro-lyase (carbon-dioxide-forming) | H(+) + bicarbonate ⇌ CO(2) + H2O | intracellular | 1.6.5.4, 4.2.1.1 | LOC100836885 or LOC100837442 or LOC100840131 or LOC100844060 or LOC100845117 | -
Cyanate C-N-lyase | H(+) + CO(2) + carbamate ⇌ H(+) + isocyanic acid + bicarbonate | intracellular | 4.2.1.104 | LOC100834419 | -